Hexose metabolism in Parabacteroides goldsteinii dnLKV18

Class: Carbohydrate metabolism. Proteins placed by automatic annotation (unreviewed entries).

Member: aldose 1-epimerase (EC 5.1.3.3). Genes: C803_03583 (S0GGZ4), C803_00196 (S0GRV5), C803_02877 (S0GSM9)
  alpha-D-glucose = beta-D-glucose [RHEA:10264]
